A KEGG organism pathway
Organism: Gimesia panareensis (Prokaryotes > Bacteria > Planctomycetota > Gimesia)
Derived from the reference map by orthology, which does not show that the pathway is active here.

Reactions
* Dolichyl phosphate D-mannose + [Protein]-L-serine <=> Dolichyl phosphate + G13027 (R07620, EC 2.4.1.109). Catalysed by dolichyl-phosphate-mannose-protein mannosyltransferase: Pan110_54090.
* UDP-N-acetyl-D-glucosamine + [Protein]-L-serine <=> UDP + G12573 (R09304, EC 2.4.1.255). Catalysed by protein O-GlcNAc transferase: yrrB_1 (Pan110_03210).

Name of this pathway: Other types of O-glycan biosynthesis - Gimesia panareensis
KEGG pathway gpn00514
Class: Metabolism > Glycan biosynthesis and metabolism
